# RNA processing > pre-mRNA splicing > U12-type-intron-specific minor spliceosome > U11/U12 small nuclear ribonucleoprotein particle (snRNP)

Organism: Sorghum bicolor
Source: MapMan bin assignment (PLAZA 5.0)

RNA processing > pre-mRNA splicing > U12-type-intron-specific minor spliceosome > U11/U12 small nuclear ribonucleoprotein particle (snRNP) > protein factor (U11/U12-20K) (1):
- LOC8085799 (zinc finger CCCH domain-containing protein 3)

RNA processing > pre-mRNA splicing > U12-type-intron-specific minor spliceosome > U11/U12 small nuclear ribonucleoprotein particle (snRNP) > protein factor (U11/U12-25K) (1):
- LOC8082553 (U11/U12 small nuclear ribonucleoprotein 25 kDa protein)

RNA processing > pre-mRNA splicing > U12-type-intron-specific minor spliceosome > U11/U12 small nuclear ribonucleoprotein particle (snRNP) > RNA chaperone (U11/U12-31K) (1):
- LOC8074163 (U11/U12 small nuclear ribonucleoprotein 31 kDa protein)

RNA processing > pre-mRNA splicing > U12-type-intron-specific minor spliceosome > U11/U12 small nuclear ribonucleoprotein particle (snRNP) > protein factor (U11/U12-65K) (1):
- LOC8083683 (U11/U12 small nuclear ribonucleoprotein 65 kDa protein)

Identifier: 16.2.4.2
Parent bin: RNA processing > pre-mRNA splicing > U12-type-intron-specific minor spliceosome
Child terms with annotated genes: RNA processing > pre-mRNA splicing > U12-type-intron-specific minor spliceosome > U11/U12 small nuclear ribonucleoprotein particle (snRNP) > protein factor (U11/U12-20K) (1); RNA processing > pre-mRNA splicing > U12-type-intron-specific minor spliceosome > U11/U12 small nuclear ribonucleoprotein particle (snRNP) > protein factor (U11/U12-25K) (1); RNA processing > pre-mRNA splicing > U12-type-intron-specific minor spliceosome > U11/U12 small nuclear ribonucleoprotein particle (snRNP) > RNA chaperone (U11/U12-31K) (1); RNA processing > pre-mRNA splicing > U12-type-intron-specific minor spliceosome > U11/U12 small nuclear ribonucleoprotein particle (snRNP) > protein factor (U11/U12-65K) (1)
